L-valine biosynthesis in Rhodoblastus acidophilus

Class: Amino-acid biosynthesis. Proteins placed by automatic annotation (unreviewed entries).

Sub-pathway: L-valine from pyruvate
Step 1 of 4: acetolactate synthase (EC 2.2.1.6). Genes: SAMN06265338_101884 (A0A212QMQ4), SAMN06265338_101883 (A0A212QMT8)
  2 pyruvate + H(+) = (2S)-2-acetolactate + CO2 [RHEA:25249]
Step 2 of 4: ketol-acid reductoisomerase (NADP(+)) (EC 1.1.1.86); ketol-acid reductoisomerase [NAD(P)(+)] (EC 1.1.1.383). Genes: ilvC (SAMN06265338_1103, A0A212S0J4)
  (2R)-2,3-dihydroxy-3-methylbutanoate + NADP(+) = (2S)-2-acetolactate + NADPH + H(+) [RHEA:22068]
  (2R,3R)-2,3-dihydroxy-3-methylpentanoate + NADP(+) = (S)-2-ethyl-2-hydroxy-3-oxobutanoate + NADPH + H(+) [RHEA:13493]
Step 3 of 4: dihydroxy-acid dehydratase (EC 4.2.1.9). Genes: ilvD (SAMN06265338_103150, A0A212R9X5)
  (2R,3R)-2,3-dihydroxy-3-methylpentanoate = (S)-3-methyl-2-oxopentanoate + H2O [RHEA:27694]
  (2R)-2,3-dihydroxy-3-methylbutanoate = 3-methyl-2-oxobutanoate + H2O [RHEA:24809]
Step 4 of 4: branched-chain-amino-acid transaminase (EC 2.6.1.42). Genes: ilvE (SAMN06265338_11342, A0A212S5P3)
  L-valine + 2-oxoglutarate = 3-methyl-2-oxobutanoate + L-glutamate [RHEA:24813]
  L-isoleucine + 2-oxoglutarate = (S)-3-methyl-2-oxopentanoate + L-glutamate [RHEA:24801]
  L-leucine + 2-oxoglutarate = 4-methyl-2-oxopentanoate + L-glutamate [RHEA:18321]
